Histidine metabolism in Lactobacillus zeae DSM 20178 KCTC 3804
Subsystem of AGORA2 Lactobacillus zeae DSM 20178 KCTC 3804, a genome-scale metabolic model of Lactobacillus zeae DSM 20178 KCTC 3804, version 2.01. It holds 13 reactions and 15 genes.
Reactions are grouped by the subsystem they have in other AGORA2 strains.

1. ATP phosphoribosyltransferase (ATPPRT), EC 2.4.2.17
   ATP + 5-Phospho-alpha-D-ribose 1-diphosphate => Diphosphate + 1-(5-Phosphoribosyl)-ATP  (cytoplasm)
   Genes: FD51_RS01345 or (FD51_RS01340 and unknown gene)

2. phosphoribosyl-ATP pyrophosphatase (PRATPP), EC 3.6.1.31
   H2O + 1-(5-Phosphoribosyl)-ATP => H+ + Diphosphate + 1-(5-Phosphoribosyl)-AMP  (cytoplasm)
   Genes: (FD51_RS01375 or FD51_RS01380) and FD51_RS01375

3. phosphoribosyl-AMP cyclohydrolase (PRAMPC), EC 3.5.4.19
   H2O + 1-(5-Phosphoribosyl)-AMP => 1-(5-Phosphoribosyl)-5-[(5-phosphoribosylamino)methylideneamino]imidazole-4-carboxamide  (cytoplasm)
   Genes: FD51_RS01375 and (FD51_RS01375 or FD51_RS01380)

4. 1-(5-phosphoribosyl)-5-[(5-phosphoribosylamino)methylideneamino)imidazole-4-carboxamide isomerase (PRMICI), EC 5.3.1.16
   1-(5-Phosphoribosyl)-5-[(5-phosphoribosylamino)methylideneamino]imidazole-4-carboxamide <=> 5-[(5-phospho-1-deoxyribulos-1-ylamino)methylideneamino]-1-(5-phosphoribosyl)imidazole-4-carboxamide  (cytoplasm)
   Genes: FD51_RS01365

5. Imidazole-glycerol-3-phosphate synthase (IG3PS), EC 2.4.2.-
   L-glutamine + 5-[(5-phospho-1-deoxyribulos-1-ylamino)methylideneamino]-1-(5-phosphoribosyl)imidazole-4-carboxamide => 5-Amino-1-(5-Phospho-D-ribosyl)imidazole-4-carboxamide + D-erythro-1-(Imidazol-4-yl)glycerol 3-phosphate + L-glutamate + H+  (cytoplasm)
   Genes: FD51_RS01370 and FD51_RS01360

6. imidazoleglycerol-phosphate dehydratase (IGPDH), EC 4.2.1.19
   D-erythro-1-(Imidazol-4-yl)glycerol 3-phosphate => H2O + 3-(Imidazol-4-yl)-2-oxopropyl phosphate  (cytoplasm)
   Genes: FD51_RS01355

7. Histidinol-phosphate aminotransferase (EC 2.6.1.9) (HSTPTr)
   2-Oxoglutarate + L-Histidinol phosphate <=> L-glutamate + 3-(Imidazol-4-yl)-2-oxopropyl phosphate  (cytoplasm)
   Genes: unknown gene and (FD51_RS01385 or FD51_RS01335)

8. Nforglu[c] amidohydrolase (NFORGLUAH), EC 3.5.1.68
   H2O + N-Formyl-L-glutamate <=> Formate + L-glutamate  (cytoplasm)
   Genes: FD51_RS00880

9. histidinol-phosphatase (HISTP), EC 3.1.3.15
   H2O + L-Histidinol phosphate => L-Histidinol + phosphate  (cytoplasm)
   Genes: FD51_RS06900

10. L-histidinol:NAD+ oxidoreductase (HISTDOX)
   L-Histidinol + NAD+ <=> H+ + L-Histidinal + NADH  (cytoplasm)
   Genes: FD51_RS01350

11. L-histidinal:NAD+ oxidoreductase (HISTLOX)
   H2O + L-Histidinal + NAD+ => 2 H+ + L-histidine + NADH  (cytoplasm)
   Genes: FD51_RS01350

12. Imidazole Acetaldeyde Dehydrogenase (IMACTD), EC 1.2.1.3
   H2O + imidazole-4-acetaldehyde + NAD+ => 2 H+ + imidazol-4-ylacetate + NADH  (cytoplasm)
   Genes: FD51_RS10560

13. iad[c] amidohydrolase (INHINDH), EC 3.5.1.4
   H2O + Indole-3-acetamide => indole-3-acetate + Ammonium  (cytoplasm)
   Genes: FD51_RS03045